Transport, extracellular in Paeniclostridium sordellii AF05 25 (part 2 of 2)
Subsystem of AGORA2 Paeniclostridium sordellii AF05 25, a genome-scale metabolic model of Paeniclostridium sordellii AF05 25, version 2.01. It holds 146 reactions and 132 genes.
Reactions are grouped by the subsystem they have in other AGORA2 strains.

67. Transport of Glycylleucine by the Apical Pept1 Amino Acid Transporters (GLYLEUPEPT1tc)
   Glycylleucine [extracellular] + proton [extracellular] => Glycylleucine [cytoplasm] + proton [cytoplasm]
   Genes: Paeniclostridium_sordellii_AF05_25__.RAST.CDS.393 or Paeniclostridium_sordellii_AF05_25__.RAST.CDS.2421 or Paeniclostridium_sordellii_AF05_25__.RAST.CDS.391 or Paeniclostridium_sordellii_AF05_25__.RAST.CDS.2422 or Paeniclostridium_sordellii_AF05_25__.RAST.CDS.392 or Paeniclostridium_sordellii_AF05_25__.RAST.CDS.285 or Paeniclostridium_sordellii_AF05_25__.RAST.CDS.2915 or Paeniclostridium_sordellii_AF05_25__.RAST.CDS.2257 or Paeniclostridium_sordellii_AF05_25__.RAST.CDS.1174 or Paeniclostridium_sordellii_AF05_25__.RAST.CDS.2258 or Paeniclostridium_sordellii_AF05_25__.RAST.CDS.2920 or Paeniclostridium_sordellii_AF05_25__.RAST.CDS.2081

68. Glycyl-L-methionine transport via ABC system (GLYMETabc)
   ATP [cytoplasm] + Glycyl-L-methionine [extracellular] + Water [cytoplasm] => ADP [cytoplasm] + Glycyl-L-methionine [cytoplasm] + proton [cytoplasm] + hydrogenphosphate [cytoplasm]
   Genes: Paeniclostridium_sordellii_AF05_25__.RAST.CDS.2421 or Paeniclostridium_sordellii_AF05_25__.RAST.CDS.393 or Paeniclostridium_sordellii_AF05_25__.RAST.CDS.391 or Paeniclostridium_sordellii_AF05_25__.RAST.CDS.392 or Paeniclostridium_sordellii_AF05_25__.RAST.CDS.2422 or Paeniclostridium_sordellii_AF05_25__.RAST.CDS.285 or Paeniclostridium_sordellii_AF05_25__.RAST.CDS.2915 or Paeniclostridium_sordellii_AF05_25__.RAST.CDS.2257 or Paeniclostridium_sordellii_AF05_25__.RAST.CDS.1174 or Paeniclostridium_sordellii_AF05_25__.RAST.CDS.2258 or Paeniclostridium_sordellii_AF05_25__.RAST.CDS.2920 or Paeniclostridium_sordellii_AF05_25__.RAST.CDS.2081

69. Glycyl-L-phenylalanine transport via ABC system (GLYPHEabc)
   ATP [cytoplasm] + Glycylphenylalanine [extracellular] + Water [cytoplasm] => ADP [cytoplasm] + Glycylphenylalanine [cytoplasm] + proton [cytoplasm] + hydrogenphosphate [cytoplasm]
   Genes: Paeniclostridium_sordellii_AF05_25__.RAST.CDS.393 or Paeniclostridium_sordellii_AF05_25__.RAST.CDS.2421 or Paeniclostridium_sordellii_AF05_25__.RAST.CDS.391 or Paeniclostridium_sordellii_AF05_25__.RAST.CDS.2422 or Paeniclostridium_sordellii_AF05_25__.RAST.CDS.392 or Paeniclostridium_sordellii_AF05_25__.RAST.CDS.2258 or Paeniclostridium_sordellii_AF05_25__.RAST.CDS.2920 or Paeniclostridium_sordellii_AF05_25__.RAST.CDS.2081 or Paeniclostridium_sordellii_AF05_25__.RAST.CDS.1174 or Paeniclostridium_sordellii_AF05_25__.RAST.CDS.2257 or Paeniclostridium_sordellii_AF05_25__.RAST.CDS.2915 or Paeniclostridium_sordellii_AF05_25__.RAST.CDS.285

70. Glycyl-L-proline transport via ABC system (GLYPROabc)
   ATP [cytoplasm] + Glycylproline [extracellular] + Water [cytoplasm] => ADP [cytoplasm] + Glycylproline [cytoplasm] + proton [cytoplasm] + hydrogenphosphate [cytoplasm]
   Genes: Paeniclostridium_sordellii_AF05_25__.RAST.CDS.393 or Paeniclostridium_sordellii_AF05_25__.RAST.CDS.2421 or Paeniclostridium_sordellii_AF05_25__.RAST.CDS.391 or Paeniclostridium_sordellii_AF05_25__.RAST.CDS.392 or Paeniclostridium_sordellii_AF05_25__.RAST.CDS.2422 or Paeniclostridium_sordellii_AF05_25__.RAST.CDS.285 or Paeniclostridium_sordellii_AF05_25__.RAST.CDS.2915 or Paeniclostridium_sordellii_AF05_25__.RAST.CDS.1174 or Paeniclostridium_sordellii_AF05_25__.RAST.CDS.2258 or Paeniclostridium_sordellii_AF05_25__.RAST.CDS.2920 or Paeniclostridium_sordellii_AF05_25__.RAST.CDS.2081 or Paeniclostridium_sordellii_AF05_25__.RAST.CDS.2257

71. Glycyl-L-tyrosine transport via ABC system (GLYTYRabc)
   ATP [cytoplasm] + Glycyl-L-tyrosine [extracellular] + Water [cytoplasm] => ADP [cytoplasm] + Glycyl-L-tyrosine [cytoplasm] + proton [cytoplasm] + hydrogenphosphate [cytoplasm]
   Genes: Paeniclostridium_sordellii_AF05_25__.RAST.CDS.393 or Paeniclostridium_sordellii_AF05_25__.RAST.CDS.2421 or Paeniclostridium_sordellii_AF05_25__.RAST.CDS.391 or Paeniclostridium_sordellii_AF05_25__.RAST.CDS.392 or Paeniclostridium_sordellii_AF05_25__.RAST.CDS.2422 or Paeniclostridium_sordellii_AF05_25__.RAST.CDS.2257 or Paeniclostridium_sordellii_AF05_25__.RAST.CDS.2258 or Paeniclostridium_sordellii_AF05_25__.RAST.CDS.2920 or Paeniclostridium_sordellii_AF05_25__.RAST.CDS.2081 or Paeniclostridium_sordellii_AF05_25__.RAST.CDS.1174 or Paeniclostridium_sordellii_AF05_25__.RAST.CDS.2915 or Paeniclostridium_sordellii_AF05_25__.RAST.CDS.285

72. glycine reversible transport via sodium symport (GLYt4r)
   Glycine [extracellular] + Sodium [extracellular] <=> Glycine [cytoplasm] + Sodium [cytoplasm]
   Genes: Paeniclostridium_sordellii_AF05_25__.RAST.CDS.1861 or Paeniclostridium_sordellii_AF05_25__.RAST.CDS.883

73. H2O Transport via Diffusion (H2Ot)
   Water [extracellular] <=> Water [cytoplasm]

74. hydrogen transport (H2td)
   Hydrogen [cytoplasm] <=> Hydrogen [extracellular]

75. Heme transport via ABC system (HEMEti), EC 3.6.3.41
   ATP [cytoplasm] + Water [cytoplasm] + Protoheme [extracellular] => ADP [cytoplasm] + proton [cytoplasm] + Protoheme [cytoplasm] + hydrogenphosphate [cytoplasm]

76. hexanesulfonate transport via ABC system (HEXSabc)
   ATP [cytoplasm] + Water [cytoplasm] + hexanesulfonate [extracellular] => ADP [cytoplasm] + proton [cytoplasm] + hexanesulfonate [cytoplasm] + hydrogenphosphate [cytoplasm]
   Genes: Paeniclostridium_sordellii_AF05_25__.RAST.CDS.614 and unknown gene and Paeniclostridium_sordellii_AF05_25__.RAST.CDS.1305

77. Mercury (Hg+2) ABC transporter (HG2abc)
   ATP [cytoplasm] + Water [cytoplasm] + Hg2+ [cytoplasm] => ADP [cytoplasm] + proton [cytoplasm] + Hg2+ [extracellular] + hydrogenphosphate [cytoplasm]
   Genes: Paeniclostridium_sordellii_AF05_25__.RAST.CDS.684 or Paeniclostridium_sordellii_AF05_25__.RAST.CDS.3175 or Paeniclostridium_sordellii_AF05_25__.RAST.CDS.3013 or Paeniclostridium_sordellii_AF05_25__.RAST.CDS.683 or Paeniclostridium_sordellii_AF05_25__.RAST.CDS.3310 or Paeniclostridium_sordellii_AF05_25__.RAST.CDS.562

78. L-histidine reversible transport via proton symport (HISt2r)
   proton [extracellular] + L-histidine [extracellular] <=> proton [cytoplasm] + L-histidine [cytoplasm]

79. Hypoxanthine transport irreversible (HYXNti)
   Hypoxanthine [extracellular] => Hypoxanthine [cytoplasm]
   Genes: Paeniclostridium_sordellii_AF05_25__.RAST.CDS.2962 or Paeniclostridium_sordellii_AF05_25__.RAST.CDS.2960 or Paeniclostridium_sordellii_AF05_25__.RAST.CDS.269

80. L-isoleucine reversible transport via proton symport (ILEt2r)
   proton [extracellular] + L-isoleucine [extracellular] <=> proton [cytoplasm] + L-isoleucine [cytoplasm]
   Genes: Paeniclostridium_sordellii_AF05_25__.RAST.CDS.1476 or Paeniclostridium_sordellii_AF05_25__.RAST.CDS.2368 or Paeniclostridium_sordellii_AF05_25__.RAST.CDS.1286 or Paeniclostridium_sordellii_AF05_25__.RAST.CDS.237

81. Indole transport via proton symport, reversible (INDOLEt2r)
   proton [extracellular] + Indole [extracellular] <=> proton [cytoplasm] + Indole [cytoplasm]

82. Inosine Transport in via Proton Symport, Reversible (INSt2)
   proton [extracellular] + Inosine [extracellular] <=> proton [cytoplasm] + Inosine [cytoplasm]
   Genes: Paeniclostridium_sordellii_AF05_25__.RAST.CDS.2570 or Paeniclostridium_sordellii_AF05_25__.RAST.CDS.2582

83. isethionate transport via ABC system (ISETACabc)
   ATP [cytoplasm] + Water [cytoplasm] + Isethionic acid [extracellular] => ADP [cytoplasm] + proton [cytoplasm] + Isethionic acid [cytoplasm] + hydrogenphosphate [cytoplasm]
   Genes: unknown gene and Paeniclostridium_sordellii_AF05_25__.RAST.CDS.1305 and Paeniclostridium_sordellii_AF05_25__.RAST.CDS.614

84. Isobutyrate transport via proton symport (ISOBUTt2r)
   proton [extracellular] + Isobutyrate, 2-Methylpropanoate [extracellular] <=> proton [cytoplasm] + Isobutyrate, 2-Methylpropanoate [cytoplasm]

85. Isocaproate transport via proton symport (ISOCAPRt2r)
   proton [extracellular] + Isocaproate [extracellular] <=> proton [cytoplasm] + Isocaproate [cytoplasm]

86. Isovalerate transport via proton symport (ISOVALt2r)
   proton [extracellular] + Isovalerate, 3-Methylbutanoate [extracellular] <=> proton [cytoplasm] + Isovalerate, 3-Methylbutanoate [cytoplasm]

87. L-cysteate transport via ABC system (LCYSTabc)
   L-cysteate(1-) [extracellular] + ATP [cytoplasm] + Water [cytoplasm] => L-cysteate(1-) [cytoplasm] + ADP [cytoplasm] + proton [cytoplasm] + hydrogenphosphate [cytoplasm]
   Genes: unknown gene and Paeniclostridium_sordellii_AF05_25__.RAST.CDS.1305 and Paeniclostridium_sordellii_AF05_25__.RAST.CDS.614

88. L-leucine reversible transport via proton symport (LEUt2r)
   proton [extracellular] + L-leucine [extracellular] <=> proton [cytoplasm] + L-leucine [cytoplasm]
   Genes: Paeniclostridium_sordellii_AF05_25__.RAST.CDS.237 or Paeniclostridium_sordellii_AF05_25__.RAST.CDS.2368 or Paeniclostridium_sordellii_AF05_25__.RAST.CDS.1476 or Paeniclostridium_sordellii_AF05_25__.RAST.CDS.1286

89. L-lysine reversible transport via proton symport (LYSt2r)
   proton [extracellular] + L-lysine [extracellular] <=> proton [cytoplasm] + L-lysine [cytoplasm]
   Genes: Paeniclostridium_sordellii_AF05_25__.RAST.CDS.2283

90. maltose transport via PEP:Pyr PTS (MALTpts)
   Maltose [extracellular] + Phosphoenolpyruvate [cytoplasm] => Maltose 6-phosphate [cytoplasm] + Pyruvate [cytoplasm]
   Genes: Paeniclostridium_sordellii_AF05_25__.RAST.CDS.161 and (Paeniclostridium_sordellii_AF05_25__.RAST.CDS.3064 or Paeniclostridium_sordellii_AF05_25__.RAST.CDS.1113) and unknown gene and (Paeniclostridium_sordellii_AF05_25__.RAST.CDS.1113 or Paeniclostridium_sordellii_AF05_25__.RAST.CDS.3064)

91. D-mannose transport via PEP:Pyr PTS (MANpts)
   D-Mannose [extracellular] + Phosphoenolpyruvate [cytoplasm] => D-Mannose 6-phosphate [cytoplasm] + Pyruvate [cytoplasm]
   Genes: Paeniclostridium_sordellii_AF05_25__.RAST.CDS.161 and unknown genes and Paeniclostridium_sordellii_AF05_25__.RAST.CDS.153

92. L-methionyl-L-alanine transport via ABC system (METALAabc)
   ATP [cytoplasm] + Water [cytoplasm] + L-methionyl-L-alanine [extracellular] => ADP [cytoplasm] + proton [cytoplasm] + L-methionyl-L-alanine [cytoplasm] + hydrogenphosphate [cytoplasm]
   Genes: Paeniclostridium_sordellii_AF05_25__.RAST.CDS.2421 or Paeniclostridium_sordellii_AF05_25__.RAST.CDS.393 or Paeniclostridium_sordellii_AF05_25__.RAST.CDS.391 or Paeniclostridium_sordellii_AF05_25__.RAST.CDS.392 or Paeniclostridium_sordellii_AF05_25__.RAST.CDS.2422 or Paeniclostridium_sordellii_AF05_25__.RAST.CDS.2915 or Paeniclostridium_sordellii_AF05_25__.RAST.CDS.285 or Paeniclostridium_sordellii_AF05_25__.RAST.CDS.2920 or Paeniclostridium_sordellii_AF05_25__.RAST.CDS.2258 or Paeniclostridium_sordellii_AF05_25__.RAST.CDS.2081 or Paeniclostridium_sordellii_AF05_25__.RAST.CDS.1174 or Paeniclostridium_sordellii_AF05_25__.RAST.CDS.2257

93. L-methionine reversible transport via proton symport (METt2r)
   proton [extracellular] + L-methionine [extracellular] <=> proton [cytoplasm] + L-methionine [cytoplasm]

94. Menaquinone secretion (menaquinone 7) (MK7te)
   Menaquinone 7 [extracellular] => Menaquinone 7 [cytoplasm]

95. mannitol transport via PEP:Pyr PTS (MNLpts)
   D-Mannitol [extracellular] + Phosphoenolpyruvate [cytoplasm] => D-Mannitol 1-phosphate [cytoplasm] + Pyruvate [cytoplasm]
   Genes: unknown genes and Paeniclostridium_sordellii_AF05_25__.RAST.CDS.161

96. manganese transport in via proton symport (MNt2)
   proton [extracellular] + Mn2+ [extracellular] => proton [cytoplasm] + Mn2+ [cytoplasm]

97. MOPS transport via ABC system (MOPSabc)
   ATP [cytoplasm] + Water [cytoplasm] + 3-(n-Morpholino)Propanesulfonic Acid [extracellular] => ADP [cytoplasm] + proton [cytoplasm] + 3-(n-Morpholino)Propanesulfonic Acid [cytoplasm] + hydrogenphosphate [cytoplasm]
   Genes: Paeniclostridium_sordellii_AF05_25__.RAST.CDS.614 and Paeniclostridium_sordellii_AF05_25__.RAST.CDS.1305 and unknown gene

98. methanesulfonate transport via ABC system (periplasm) (MSO3abc)
   ATP [cytoplasm] + Water [cytoplasm] + methanesulfonate [extracellular] => ADP [cytoplasm] + proton [cytoplasm] + methanesulfonate [cytoplasm] + hydrogenphosphate [cytoplasm]
   Genes: Paeniclostridium_sordellii_AF05_25__.RAST.CDS.614 and Paeniclostridium_sordellii_AF05_25__.RAST.CDS.1305 and unknown gene

99. Nicotinic acid transport by proton symport reversible (NACt2r)
   proton [cytoplasm] + Nicotinate [cytoplasm] <=> proton [extracellular] + Nicotinate [extracellular]

100. Sodium Proton Antiporter (H:Na Is 1:1) (NAt3_1)
   proton [extracellular] + Sodium [cytoplasm] <=> proton [cytoplasm] + Sodium [extracellular]
   Genes: Paeniclostridium_sordellii_AF05_25__.RAST.CDS.3313 or ((Paeniclostridium_sordellii_AF05_25__.RAST.CDS.469 or Paeniclostridium_sordellii_AF05_25__.RAST.CDS.3273 or Paeniclostridium_sordellii_AF05_25__.RAST.CDS.3248) and unknown gene)

101. Transport of Ammonium ion (NH4tb), EC 3.2.1.18
   Ammonium [extracellular] <=> Ammonium [cytoplasm]

102. O2 transport in via diffusion (O2t5i)
   O2 [extracellular] => O2 [cytoplasm]

103. phenylacetate transport in via proton symporter (PACt2r)
   proton [extracellular] + phenylacetate [extracellular] <=> proton [cytoplasm] + phenylacetate [cytoplasm]

104. Lead (Pb+2) ABC transporter (PBt)
   ATP [cytoplasm] + Water [cytoplasm] + Lead [cytoplasm] => ADP [cytoplasm] + proton [cytoplasm] + Lead [extracellular] + hydrogenphosphate [cytoplasm]
   Genes: Paeniclostridium_sordellii_AF05_25__.RAST.CDS.562 or Paeniclostridium_sordellii_AF05_25__.RAST.CDS.3310 or Paeniclostridium_sordellii_AF05_25__.RAST.CDS.683 or Paeniclostridium_sordellii_AF05_25__.RAST.CDS.3013 or Paeniclostridium_sordellii_AF05_25__.RAST.CDS.3175 or Paeniclostridium_sordellii_AF05_25__.RAST.CDS.684

105. L-phenylalanine reversible transport via proton symport (PHEt2r)
   proton [extracellular] + L-phenylalanine [extracellular] <=> proton [cytoplasm] + L-phenylalanine [cytoplasm]

106. Phenylpyruvate transport in via proton symport reversible (PHPYRt2r)
   proton [extracellular] + keto-phenylpyruvate [extracellular] <=> proton [cytoplasm] + keto-phenylpyruvate [cytoplasm]

107. phosphate transport via ABC system (PIabc), EC 3.6.3.27
   ATP [cytoplasm] + Water [cytoplasm] + hydrogenphosphate [extracellular] => ADP [cytoplasm] + proton [cytoplasm] + 2 hydrogenphosphate [cytoplasm]
   Genes: Paeniclostridium_sordellii_AF05_25__.RAST.CDS.2186 and Paeniclostridium_sordellii_AF05_25__.RAST.CDS.2188 and (Paeniclostridium_sordellii_AF05_25__.RAST.CDS.2189 or Paeniclostridium_sordellii_AF05_25__.RAST.CDS.346) and Paeniclostridium_sordellii_AF05_25__.RAST.CDS.2187

108. PIt7ir
   3 Sodium [extracellular] + hydrogenphosphate [extracellular] => 3 Sodium [cytoplasm] + hydrogenphosphate [cytoplasm]
   Genes: Paeniclostridium_sordellii_AF05_25__.RAST.CDS.2450 or Paeniclostridium_sordellii_AF05_25__.RAST.CDS.2200 or Paeniclostridium_sordellii_AF05_25__.RAST.CDS.1874 or Paeniclostridium_sordellii_AF05_25__.RAST.CDS.3492

109. Pantothenate sodium symporter (PNTOt4)
   Sodium [extracellular] + (R)-Pantothenate [extracellular] => Sodium [cytoplasm] + (R)-Pantothenate [cytoplasm]
   Genes: Paeniclostridium_sordellii_AF05_25__.RAST.CDS.2595

110. Propionate transport via proton symport reversible (PPAt2r)
   proton [cytoplasm] + Propionate [cytoplasm] <=> proton [extracellular] + Propionate [extracellular]

111. L-proline transport via ABC system (PROabc)
   ATP [cytoplasm] + Water [cytoplasm] + L-proline [extracellular] => ADP [cytoplasm] + proton [cytoplasm] + hydrogenphosphate [cytoplasm] + L-proline [cytoplasm]
   Genes: Paeniclostridium_sordellii_AF05_25__.RAST.CDS.1107

112. L-Proline Reversible Transport via Proton Symport (PROt2r)
   proton [extracellular] + L-proline [extracellular] <=> proton [cytoplasm] + L-proline [cytoplasm]

113. Putrescine-ABC transport (PTRCabc), EC 3.6.3.31
   ATP [cytoplasm] + Water [cytoplasm] + Putrescine [extracellular] => ADP [cytoplasm] + proton [cytoplasm] + hydrogenphosphate [cytoplasm] + Putrescine [cytoplasm]
   Genes: unknown gene and (Paeniclostridium_sordellii_AF05_25__.RAST.CDS.2702 or Paeniclostridium_sordellii_AF05_25__.RAST.CDS.594) and unknown genes and Paeniclostridium_sordellii_AF05_25__.RAST.CDS.596 and (Paeniclostridium_sordellii_AF05_25__.RAST.CDS.597 or Paeniclostridium_sordellii_AF05_25__.RAST.CDS.3100) and Paeniclostridium_sordellii_AF05_25__.RAST.CDS.595

114. Ubiquinone-8 uptake via ABC transporter (Q8abc)
   ATP [cytoplasm] + Water [cytoplasm] + Ubiquinone-8 [extracellular] => ADP [cytoplasm] + proton [cytoplasm] + hydrogenphosphate [cytoplasm] + Ubiquinone-8 [cytoplasm]

115. riboflavin transport in via proton symport reversible (RIBFLVt2r)
   proton [extracellular] + Riboflavin [extracellular] <=> proton [cytoplasm] + Riboflavin [cytoplasm]
   Genes: Paeniclostridium_sordellii_AF05_25__.RAST.CDS.215

116. salicin transport via PEP:Pyr PTS (SALCpts)
   Phosphoenolpyruvate [cytoplasm] + Salicin [extracellular] => Pyruvate [cytoplasm] + Salicin 6-phosphate [cytoplasm]
   Genes: Paeniclostridium_sordellii_AF05_25__.RAST.CDS.161 and unknown genes

117. D sorbitol transport via PEPPyr PTS (SBTpts)
   Phosphoenolpyruvate [cytoplasm] + D-glucitol [extracellular] => Pyruvate [cytoplasm] + D-Sorbitol 6-phosphate [cytoplasm]
   Genes: unknown genes and Paeniclostridium_sordellii_AF05_25__.RAST.CDS.161

118. L-serine reversible transport via proton symport (SERt2r)
   proton [extracellular] + L-serine [extracellular] <=> proton [cytoplasm] + L-serine [cytoplasm]

119. Siroheme transport via ABC system (SHEMEabc)
   ATP [cytoplasm] + Water [cytoplasm] + Siroheme [extracellular] => ADP [cytoplasm] + proton [cytoplasm] + hydrogenphosphate [cytoplasm] + Siroheme [cytoplasm]

120. sulfate transport in via proton symport (SO4t2)
   proton [extracellular] + sulfate [extracellular] <=> proton [cytoplasm] + sulfate [cytoplasm]
   Genes: Paeniclostridium_sordellii_AF05_25__.RAST.CDS.989

121. spermidine transport via ABC system (SPMDabc), EC 3.6.3.31
   ATP [cytoplasm] + Water [cytoplasm] + Spermidine [extracellular] => ADP [cytoplasm] + proton [cytoplasm] + hydrogenphosphate [cytoplasm] + Spermidine [cytoplasm]
   Genes: unknown gene and Paeniclostridium_sordellii_AF05_25__.RAST.CDS.596 and Paeniclostridium_sordellii_AF05_25__.RAST.CDS.595 and (Paeniclostridium_sordellii_AF05_25__.RAST.CDS.3100 or Paeniclostridium_sordellii_AF05_25__.RAST.CDS.597) and unknown gene and (Paeniclostridium_sordellii_AF05_25__.RAST.CDS.2702 or Paeniclostridium_sordellii_AF05_25__.RAST.CDS.594) and unknown gene

122. succinate transport via proton symport (SUCCt2r)
   proton [extracellular] + Succinate [extracellular] <=> proton [cytoplasm] + Succinate [cytoplasm]

123. sucrose transport via PEP:Pyr PTS (SUCpts), EC 2.7.1.69
   Phosphoenolpyruvate [cytoplasm] + Sucrose [extracellular] => Pyruvate [cytoplasm] + Sucrose 6-phosphate [cytoplasm]
   Genes: unknown genes and Paeniclostridium_sordellii_AF05_25__.RAST.CDS.161

124. sulfoacetate transport via ABC system (SULFACabc)
   ATP [cytoplasm] + Water [cytoplasm] + sulfoacetate [extracellular] => ADP [cytoplasm] + proton [cytoplasm] + hydrogenphosphate [cytoplasm] + sulfoacetate [cytoplasm]
   Genes: Paeniclostridium_sordellii_AF05_25__.RAST.CDS.614 and Paeniclostridium_sordellii_AF05_25__.RAST.CDS.1305 and unknown gene

125. taurine transport via ABC system (TAURabc), EC 3.6.3.36
   ATP [cytoplasm] + Water [cytoplasm] + Taurine [extracellular] => ADP [cytoplasm] + proton [cytoplasm] + hydrogenphosphate [cytoplasm] + Taurine [cytoplasm]
   Genes: Paeniclostridium_sordellii_AF05_25__.RAST.CDS.1305 and unknown gene and Paeniclostridium_sordellii_AF05_25__.RAST.CDS.614

126. Thymidine Transport in via Proton Symport Reversible (THMDt2r)
   proton [extracellular] + Thymidine [extracellular] <=> proton [cytoplasm] + Thymidine [cytoplasm]
   Genes: Paeniclostridium_sordellii_AF05_25__.RAST.CDS.2570 or Paeniclostridium_sordellii_AF05_25__.RAST.CDS.2582

127. thiamine transport via ABC system (THMabc)
   ATP [cytoplasm] + Water [cytoplasm] + Thiamin [extracellular] => ADP [cytoplasm] + proton [cytoplasm] + hydrogenphosphate [cytoplasm] + Thiamin [cytoplasm]

128. L-threonine reversible transport via proton symport (THRt2r)
   proton [extracellular] + L-threonine [extracellular] <=> proton [cytoplasm] + L-threonine [cytoplasm]

129. trehalose transport via PEP:Pyr PTS (TREpts), EC 2.7.1.69
   Phosphoenolpyruvate [cytoplasm] + Trehalose [extracellular] => Pyruvate [cytoplasm] + alpha,alpha-Trehalose 6-phosphate [cytoplasm]
   Genes: unknown genes and Paeniclostridium_sordellii_AF05_25__.RAST.CDS.161 and unknown gene

130. L-tryptophan reversible transport via proton symport (TRPt2r)
   proton [extracellular] + L-tryptophan [extracellular] <=> proton [cytoplasm] + L-tryptophan [cytoplasm]
   Genes: Paeniclostridium_sordellii_AF05_25__.RAST.CDS.482

131. L-tyrosine reversible transport via proton symport (TYRt2r)
   proton [extracellular] + L-tyrosine [extracellular] <=> proton [cytoplasm] + L-tyrosine [cytoplasm]

132. uracil transport in via proton symport (URAt2)
   proton [extracellular] + uracil [extracellular] => proton [cytoplasm] + uracil [cytoplasm]
   Genes: Paeniclostridium_sordellii_AF05_25__.RAST.CDS.81

133. Uridine Transport in via Proton Symport Reversible (URIt2r)
   proton [extracellular] + Uridine [extracellular] <=> proton [cytoplasm] + Uridine [cytoplasm]
   Genes: Paeniclostridium_sordellii_AF05_25__.RAST.CDS.2582 or Paeniclostridium_sordellii_AF05_25__.RAST.CDS.2570

134. L-valine reversible transport via proton symport (VALt2r)
   proton [extracellular] + L-valine [extracellular] <=> proton [cytoplasm] + L-valine [cytoplasm]
   Genes: Paeniclostridium_sordellii_AF05_25__.RAST.CDS.1286 or Paeniclostridium_sordellii_AF05_25__.RAST.CDS.2368 or Paeniclostridium_sordellii_AF05_25__.RAST.CDS.1476 or Paeniclostridium_sordellii_AF05_25__.RAST.CDS.237

135. zinc transport via ABC system (ZNabc), EC 3.6.3.5
   ATP [cytoplasm] + Water [cytoplasm] + Zinc [extracellular] => ADP [cytoplasm] + proton [cytoplasm] + hydrogenphosphate [cytoplasm] + Zinc [cytoplasm]
   Genes: Paeniclostridium_sordellii_AF05_25__.RAST.CDS.769 and Paeniclostridium_sordellii_AF05_25__.RAST.CDS.770 and Paeniclostridium_sordellii_AF05_25__.RAST.CDS.771

136. Major Facilitator (Mfs) Tcdb:2.A.18.6.3 (r1144)
   L-glutamate [extracellular] + Sodium [extracellular] => L-glutamate [cytoplasm] + Sodium [cytoplasm]
   Genes: Paeniclostridium_sordellii_AF05_25__.RAST.CDS.879 or Paeniclostridium_sordellii_AF05_25__.RAST.CDS.436 or Paeniclostridium_sordellii_AF05_25__.RAST.CDS.670 or Paeniclostridium_sordellii_AF05_25__.RAST.CDS.2419 or Paeniclostridium_sordellii_AF05_25__.RAST.CDS.2625 or Paeniclostridium_sordellii_AF05_25__.RAST.CDS.921

137. Major Facilitator(MFS) TCDB:2.A.1.14.6 (r2137)
   Chloride [extracellular] <=> Chloride [cytoplasm]
   Genes: Paeniclostridium_sordellii_AF05_25__.RAST.CDS.3082 or Paeniclostridium_sordellii_AF05_25__.RAST.CDS.1882

138. Copper transport via ABC system (Cuabc), EC 3.6.3.4
   ATP [cytoplasm] + Cu2+ [extracellular] + Water [cytoplasm] => ADP [cytoplasm] + Cu2+ [cytoplasm] + proton [cytoplasm] + hydrogenphosphate [cytoplasm]
   Genes: Paeniclostridium_sordellii_AF05_25__.RAST.CDS.562 or Paeniclostridium_sordellii_AF05_25__.RAST.CDS.3310 or Paeniclostridium_sordellii_AF05_25__.RAST.CDS.683 or Paeniclostridium_sordellii_AF05_25__.RAST.CDS.3013 or Paeniclostridium_sordellii_AF05_25__.RAST.CDS.3175 or Paeniclostridium_sordellii_AF05_25__.RAST.CDS.684

139. Copper export via ATPase (Cut1), EC 3.6.3, 3.6.3.4
   ATP [cytoplasm] + Cu2+ [cytoplasm] + Water [cytoplasm] => ADP [cytoplasm] + Cu2+ [extracellular] + proton [cytoplasm] + hydrogenphosphate [cytoplasm]
   Genes: Paeniclostridium_sordellii_AF05_25__.RAST.CDS.562 or Paeniclostridium_sordellii_AF05_25__.RAST.CDS.3310 or Paeniclostridium_sordellii_AF05_25__.RAST.CDS.683 or Paeniclostridium_sordellii_AF05_25__.RAST.CDS.3013 or Paeniclostridium_sordellii_AF05_25__.RAST.CDS.3175 or Paeniclostridium_sordellii_AF05_25__.RAST.CDS.684

140. H+/K+ Gastric/Non-Gastric P-ATPase And ABC ATPase (HKt), EC 3.6.3.10, 3.6.3.12
   ATP [cytoplasm] + Water [cytoplasm] + potassium [extracellular] => ADP [cytoplasm] + proton [extracellular] + potassium [cytoplasm] + hydrogenphosphate [cytoplasm]
   Genes: Paeniclostridium_sordellii_AF05_25__.RAST.CDS.3216 or Paeniclostridium_sordellii_AF05_25__.RAST.CDS.3217 or Paeniclostridium_sordellii_AF05_25__.RAST.CDS.3215

141. potassium transport via uniport reversible (facilitated diffusion) (Kt1r)
   potassium [extracellular] <=> potassium [cytoplasm]

142. potassium proton antiporter irreversible (Kt3)
   proton [extracellular] + potassium [cytoplasm] => proton [cytoplasm] + potassium [extracellular]
   Genes: Paeniclostridium_sordellii_AF05_25__.RAST.CDS.2482 or Paeniclostridium_sordellii_AF05_25__.RAST.CDS.2483

143. magnesium transport via ABC system (MG2abc), EC 3.6.3.2
   ATP [cytoplasm] + Water [cytoplasm] + magnesium [extracellular] => ADP [cytoplasm] + proton [cytoplasm] + magnesium [cytoplasm] + hydrogenphosphate [cytoplasm]

144. magnesium transport in/out via permease (no H+) (MGt5)
   magnesium [cytoplasm] <=> magnesium [extracellular]
   Genes: Paeniclostridium_sordellii_AF05_25__.RAST.CDS.1589

145. D-ribose transport out via ABC system (RIBABCte)
   ATP [cytoplasm] + Water [cytoplasm] + D-ribose [cytoplasm] => ADP [cytoplasm] + proton [cytoplasm] + hydrogenphosphate [cytoplasm] + D-ribose [extracellular]
   Genes: (Paeniclostridium_sordellii_AF05_25__.RAST.CDS.3406 or Paeniclostridium_sordellii_AF05_25__.RAST.CDS.1080 or Paeniclostridium_sordellii_AF05_25__.RAST.CDS.1075) and Paeniclostridium_sordellii_AF05_25__.RAST.CDS.3409 and (Paeniclostridium_sordellii_AF05_25__.RAST.CDS.1462 or Paeniclostridium_sordellii_AF05_25__.RAST.CDS.3407) and (Paeniclostridium_sordellii_AF05_25__.RAST.CDS.1463 or Paeniclostridium_sordellii_AF05_25__.RAST.CDS.3408)

146. D-ribose transport via ABC system (RIBabc), EC 3.6.3.17
   ATP [cytoplasm] + Water [cytoplasm] + D-ribose [extracellular] => ADP [cytoplasm] + proton [cytoplasm] + hydrogenphosphate [cytoplasm] + D-ribose [cytoplasm]
   Genes: (Paeniclostridium_sordellii_AF05_25__.RAST.CDS.1075 or Paeniclostridium_sordellii_AF05_25__.RAST.CDS.1080 or Paeniclostridium_sordellii_AF05_25__.RAST.CDS.3406) and Paeniclostridium_sordellii_AF05_25__.RAST.CDS.3409 and (Paeniclostridium_sordellii_AF05_25__.RAST.CDS.3408 or Paeniclostridium_sordellii_AF05_25__.RAST.CDS.1463) and (Paeniclostridium_sordellii_AF05_25__.RAST.CDS.3407 or Paeniclostridium_sordellii_AF05_25__.RAST.CDS.1462)